# Lysine biosynthesis - Desulforapulum autotrophicum
KEGG pathway dat00300
Organism: Desulforapulum autotrophicum (Prokaryotes > Bacteria > Thermodesulfobacteriota > Desulforapulum)
Projected from a reference pathway through KEGG orthologs, so not all of it need apply to this organism.
Class: Metabolism > Amino acid metabolism

[Lysine biosynthesis, DAP aminotransferase pathway, aspartate => lysine (module M00527, complete in this genome)]
1) L-Aspartate => 4-Phospho-L-aspartate. ATP + L-Aspartate <=> ADP + 4-Phospho-L-aspartate (R00480, EC 2.7.2.4). Catalysed by aspartate kinase: lysC (HRM2_35870), HRM2_45800.
2) 4-Phospho-L-aspartate => L-Aspartate 4-semialdehyde. L-Aspartate 4-semialdehyde + Orthophosphate + NADP+ <=> 4-Phospho-L-aspartate + NADPH + H+ (R02291, EC 1.2.1.11). Catalysed by aspartate-semialdehyde dehydrogenase: asd (HRM2_29180).
3) L-Aspartate 4-semialdehyde => (2S,4S)-4-Hydroxy-2,3,4,5-tetrahydrodipicolinate. L-Aspartate 4-semialdehyde + Pyruvate <=> (2S,4S)-4-Hydroxy-2,3,4,5-tetrahydrodipicolinate + H2O (R10147, EC 4.3.3.7). Catalysed by 4-hydroxy-tetrahydrodipicolinate synthase: dapA (HRM2_42420).
4) (2S,4S)-4-Hydroxy-2,3,4,5-tetrahydrodipicolinate => 2,3,4,5-Tetrahydrodipicolinate. 2,3,4,5-Tetrahydrodipicolinate + NAD+ + H2O <=> (2S,4S)-4-Hydroxy-2,3,4,5-tetrahydrodipicolinate + NADH + H+ (R04198, EC 1.17.1.8). Catalysed by 4-hydroxy-tetrahydrodipicolinate reductase: dapB (HRM2_24690). Alternatively: 2,3,4,5-Tetrahydrodipicolinate + NADP+ + H2O <=> (2S,4S)-4-Hydroxy-2,3,4,5-tetrahydrodipicolinate + NADPH + H+ (R04199, EC 1.17.1.8). Catalysed by 4-hydroxy-tetrahydrodipicolinate reductase: dapB.
5) 2,3,4,5-Tetrahydrodipicolinate <=> LL-2,6-Diaminoheptanedioate. LL-2,6-Diaminoheptanedioate + 2-Oxoglutarate <=> 2,3,4,5-Tetrahydrodipicolinate + L-Glutamate + H2O (R07613, EC 2.6.1.83). Catalysed by LL-diaminopimelate aminotransferase: HRM2_02680.
6) LL-2,6-Diaminoheptanedioate <=> meso-2,6-Diaminoheptanedioate (R02735, EC 5.1.1.7). Catalysed by diaminopimelate epimerase: dapF (HRM2_37680).
7) meso-2,6-Diaminoheptanedioate => L-Lysine. meso-2,6-Diaminoheptanedioate <=> L-Lysine + CO2 (R00451, EC 4.1.1.20). Catalysed by diaminopimelate decarboxylase: lysA3 (HRM2_10630), lysA4 (HRM2_37410).

[Lysine biosynthesis, succinyl-DAP pathway, aspartate => lysine (module M00016, partly present)]
1) L-Aspartate => 4-Phospho-L-aspartate. Reaction R00480 (lysC, HRM2_45800), as in step 1 of module M00527.
2) 4-Phospho-L-aspartate => L-Aspartate 4-semialdehyde. Reaction R02291 (asd), as in step 2 of module M00527.
3) L-Aspartate 4-semialdehyde => (2S,4S)-4-Hydroxy-2,3,4,5-tetrahydrodipicolinate. Reaction R10147 (dapA), as in step 3 of module M00527.
4) (2S,4S)-4-Hydroxy-2,3,4,5-tetrahydrodipicolinate => 2,3,4,5-Tetrahydrodipicolinate. Reaction R04198 (dapB), as in step 4 of module M00527. Alternatively: Reaction R04199 (dapB), as in step 4 of module M00527.
5) 2,3,4,5-Tetrahydrodipicolinate => N-Succinyl-2-L-amino-6-oxoheptanedioate. Reaction R04365. No gene is listed for this step.
6) N-Succinyl-2-L-amino-6-oxoheptanedioate <=> N-Succinyl-LL-2,6-diaminoheptanedioate. N-Succinyl-LL-2,6-diaminoheptanedioate + 2-Oxoglutarate <=> N-Succinyl-2-L-amino-6-oxoheptanedioate + L-Glutamate (R04475, EC 2.6.1.17). Catalysed by acetylornithine/N-succinyldiaminopimelate aminotransferase: argD (HRM2_27570).
7) N-Succinyl-LL-2,6-diaminoheptanedioate => LL-2,6-Diaminoheptanedioate. N-Succinyl-LL-2,6-diaminoheptanedioate + H2O <=> Succinate + LL-2,6-Diaminoheptanedioate (R02734, EC 3.5.1.18). Catalysed by succinyl-diaminopimelate desuccinylase: HRM2_12150, argE (HRM2_48770).
8) LL-2,6-Diaminoheptanedioate <=> meso-2,6-Diaminoheptanedioate. Reaction R02735 (dapF), as in step 6 of module M00527.
9) meso-2,6-Diaminoheptanedioate => L-Lysine. Reaction R00451 (lysA3, lysA4), as in step 7 of module M00527.

[Further reactions]
L-Lysine <=> (2R,3R)-3-Methylornithine (R10010, EC 5.4.99.58). Catalysed by methylornithine synthase: bioB2 (HRM2_15240).
meso-2,6-Diaminoheptanedioate => UDP-N-acetylmuramoyl-L-alanyl-gamma-D-glutamyl-meso-2,6-diaminopimelate. ATP + UDP-N-acetylmuramoyl-L-alanyl-D-glutamate + meso-2,6-Diaminoheptanedioate <=> ADP + Orthophosphate + UDP-N-acetylmuramoyl-L-alanyl-gamma-D-glutamyl-meso-2,6-diaminopimelate (R02788, EC 6.3.2.13). Catalysed by UDP-N-acetylmuramoyl-L-alanyl-D-glutamate--2,6-diaminopimelate ligase: murE (HRM2_12660).
UDP-N-acetylmuramoyl-L-alanyl-gamma-D-glutamyl-meso-2,6-diaminopimelate => UDP-N-acetylmuramoyl-L-alanyl-D-glutamyl-6-carboxy-L-lysyl-D-alanyl-D-alanine. ATP + UDP-N-acetylmuramoyl-L-alanyl-gamma-D-glutamyl-meso-2,6-diaminopimelate + D-Alanyl-D-alanine <=> ADP + Orthophosphate + UDP-N-acetylmuramoyl-L-alanyl-D-glutamyl-6-carboxy-L-lysyl-D-alanyl-D-alanine (R04617, EC 6.3.2.10). Catalysed by UDP-N-acetylmuramoyl-tripeptide--D-alanyl-D-alanine ligase: murF (HRM2_12670).
L-Homoserine <=> L-Aspartate 4-semialdehyde. L-Homoserine + NAD+ <=> L-Aspartate 4-semialdehyde + NADH + H+ (R01773, EC 1.1.1.3). Catalysed by homoserine dehydrogenase: hom (HRM2_13560).
L-Homoserine <=> L-Aspartate 4-semialdehyde. L-Homoserine + NADP+ <=> L-Aspartate 4-semialdehyde + NADPH + H+ (R01775, EC 1.1.1.3). Catalysed by homoserine dehydrogenase: hom.

[Modules complete in this genome]
Lysine biosynthesis, DAP aminotransferase pathway, aspartate => lysine (M00527)
